L-valine degradation in Strongyloides venezuelensis

Class: Amino-acid degradation. Proteins placed by automatic annotation (unreviewed entries).

Member: 3-hydroxyisobutyrate dehydrogenase (EC 1.1.1.31). Genes: A0A0K0FMP9
  3-hydroxy-2-methylpropanoate + NAD(+) = 2-methyl-3-oxopropanoate + NADH + H(+) [RHEA:17681]
Member: 3-hydroxyisobutyryl-CoA hydrolase (EC 3.1.2.4). Genes: A0A0K0FBY6
  3-hydroxy-2-methylpropanoyl-CoA + H2O = 3-hydroxy-2-methylpropanoate + CoA + H(+) [RHEA:20888]
